Organism: Pacificispira spongiicola. Proteins placed by automatic annotation (unreviewed entries).

Other members. Genes: HH303_16990 (A0A7Y0HFT5)

Pathway: acetoin degradation (ketone degradation) in Pacificispira spongiicola.
